Terpenoid backbone biosynthesis in Sutterella faecalis
Subsystem of 2584944.3 (emmamglass/ProbioticsAndWomensHealth), a genome-scale metabolic model of Sutterella faecalis. It holds 11 reactions and 11 genes.
The model file names no subsystems; reactions are grouped by the subsystem or pathway that their identifiers have in BiGG, VMH, KEGG or MetaCyc, so a group may be only a fragment of its pathway.
The model names genes by KEGG entries, such as sutk:FG381_11165. These are probably homologs, not this organism's own genes.

reaction | equation | compartment | EC | gene rule | PMID
1-Deoxy-D-xylulose-5-phosphate isomeroreductase | 2-C-methyl-D-erythritol4-phosphate + NADP <=> 1-deoxy-D-xylulose5-phosphate + NADPH + H+ | cytosol | 1.1.1.267 | sutk:FG381_11165 | -
2-C-methyl-D-erythritol 2,4-cyclodiphosphate synthase | 2-C-methyl-D-erythritol2-4-cyclodiphosphate + CMP => 2-phospho-4--cytidine5-diphospho-2-C-methyl-D-erythritol | cytosol | 4.6.1.12 | sutk:FG381_10900 | -
Cdp-Me Kinase | 4--cytidine5-diphospho-2-C-methyl-D-erythritol + ATP <=> ADP + H+ + 2-phospho-4--cytidine5-diphospho-2-C-methyl-D-erythritol | cytosol | 2.7.1.148 | sutk:FG381_07420 | -
(E)-4-hydroxy-3-methylbut-2-en-1-yl-diphosphate:oxidized ferredoxin | 2 H+ + 2-C-methyl-D-erythritol2-4-cyclodiphosphate + 2 Reducedferredoxin <=> H2O + 1-Hydroxy-2-methyl-2-butenyl 4-diphosphate + 2 Oxidizedferredoxin | cytosol | 1.17.7.1 | sutk:FG381_05835 | -
(E)-4-hydroxy-3-methylbut-2-en-1-yl diphosphate reductase | 1-Hydroxy-2-methyl-2-butenyl 4-diphosphate + NADH + H+ => DMAPP + H2O + NAD | cytosol | 1.17.1.2 | sth:STH1670 or sutk:FG381_10235 or mtho:MOTHE_c13140 | -
Isopentenylpyrophosphate Isomerase | Isopentenyldiphosphate <=> DMAPP | cytosol | 5.3.3.2 | sze:AW14_10240 | -
(2E,6E)-farnesyl diphosphate synthetase | Isopentenyldiphosphate + DMAPP => PPi + H+ + Geranyldiphosphate | cytosol | 2.5.1.1 | sutk:FG381_04205 | -
(2E,6E)-farnesyl diphosphate synthase | Geranyldiphosphate + Isopentenyldiphosphate => Farnesyldiphosphate + PPi + H+ | cytosol | 2.5.1.10 | sutk:FG381_04205 | -
(2E,6E)-Farnesyl-Diphosphate:Isopentenyl-Diphosphate Farnesyltranstransferase (Adding 5 Isopentenyl Units) | 5 Isopentenyldiphosphate + Farnesyldiphosphate => Farnesylfarnesylgeraniol + 5 PPi + 5 H+ | cytosol | 2.5.1.90 | sutk:FG381_09165 | -
(E)-4-hydroxy-3-methylbut-2-en-1-yl diphosphate reductase | NADPH + H+ + 1-Hydroxy-2-methyl-2-butenyl 4-diphosphate => Isopentenyldiphosphate + H2O + NADP | cytosol | 1.17.1.2 | sth:STH1670 or sutk:FG381_10235 or mtho:MOTHE_c13140 | -
Di-Trans,Poly-Cis-Decaprenyl-Diphosphate:Isopentenyl-Diphosphate | trans,trans,cis-Geranylgeranyl diphosphate + 7 Isopentenyldiphosphate => 7 PPi + 7 H+ + Bactoprenyl diphosphate | cytosol | 2.5.1.31 | sutk:FG381_11125 | -

Genes: sth:STH1670, sutk:FG381_10235, mtho:MOTHE_c13140, sutk:FG381_11125, sze:AW14_10240, sutk:FG381_11165, sutk:FG381_10900, sutk:FG381_05835, sutk:FG381_04205, sutk:FG381_09165, sutk:FG381_07420